L-leucine biosynthesis in Pelodictyon luteolum DSM 273

Class: Amino-acid biosynthesis. Proteins placed by automatic annotation (unreviewed entries).

Sub-pathway: L-leucine from 3-methyl-2-oxobutanoate
Step 1 of 4: 2-isopropylmalate synthase (EC 2.3.3.13). Genes: leuA (Plut_0602, Q3B596), leuA (Plut_0138, Q3B6K3)
  3-methyl-2-oxobutanoate + acetyl-CoA + H2O = (2S)-2-isopropylmalate + CoA + H(+) [RHEA:21524]
Step 4 of 4: branched-chain-amino-acid transaminase (EC 2.6.1.42). Genes: ilvE (Plut_1601, Q3B2H6)
  L-leucine + 2-oxoglutarate = 4-methyl-2-oxopentanoate + L-glutamate [RHEA:18321]
  L-isoleucine + 2-oxoglutarate = (S)-3-methyl-2-oxopentanoate + L-glutamate [RHEA:24801]
  L-valine + 2-oxoglutarate = 3-methyl-2-oxobutanoate + L-glutamate [RHEA:24813]
